Gut microbiome atlas model msp_1004, a genome-scale metabolic model of unclassified Clostridiales 2 (metagenomic species pangenome msp_1004): subsystems with one or two reactions
The model file names no subsystems; reactions are grouped by the subsystem or pathway that their identifiers have in BiGG, VMH, KEGG or MetaCyc, so a group may be only a fragment of its pathway.

(aminomethyl)phosphonate degradation
1. Pyrophosphate phosphohydrolase (rxn00001), EC 3.6.1.1
   H2O + PPi => 2 Phosphate + 2 H+  (cytosol)

Vitamin B6 metabolism
1. ATP:pyridoxal 5'-phosphotransferase (rxn00124), EC 2.7.1.35
   ATP + Pyridoxal => ADP + Pyridoxal phosphate  (cytosol)

Taurine and hypotaurine metabolism
1. Acetyl-CoA:orthophosphate acetyltransferase (rxn00173), EC 2.3.1.8
   Phosphate + Acetyl-CoA + H+ <=> CoA + Acetylphosphate  (cytosol)
2. ATP:acetate phosphotransferase (rxn00225), EC 2.7.2.1, 2.7.2.15
   ADP + Acetylphosphate => ATP + Acetate + H+  (cytosol)

superoxide radicals degradation
1. Superoxide:superoxide oxidoreductase (rxn00206), EC 1.15.1.1
   2 O2- => O2 + H2O2  (cytosol)

Streptomycin biosynthesis
1. ATP:D-glucose 6-phosphotransferase (rxn00216), EC 2.7.1.1, 2.7.1.2
   ATP + D-Glucose => ADP + D-glucose-6-phosphate  (cytosol)
2. 1D-myo-Inositol 3-phosphate phosphahydrolase (rxn00883), EC 3.1.3.25
   H2O + Inositol 3-phosphate => Phosphate + H+ + L-Inositol  (cytosol)

D-Alanine metabolism
1. L-Alanine racemase (rxn00283), EC 5.1.1.1
   L-Alanine <=> D-Alanine  (cytosol)
2. D-AlanineD-Alanine ligase (ADP-forming) (rxn00851), EC 6.3.2.4
   ATP + 2 D-Alanine => ADP + Phosphate + H+ + Ala-Ala  (cytosol)

Sulfur metabolism
1. 3'-Phospho-5'-adenylyl sulfate 3'(2')-phosphohydrolase (rxn00360), EC 3.1.3.7
   H2O + 3-phosphoadenylylsulfate => Phosphate + H+ + APS  (cytosol)
2. Sulfur:oxygen oxidoreductase (rxn00565), EC 1.13.11.18
   H2O + O2 + S => H+ + Sulfite  (cytosol)

Methane metabolism
1. ATP:D-fructose-6-phosphate 1-phosphotransferase (rxn00545), EC 2.7.1.11
   ATP + D-fructose-6-phosphate => ADP + D-fructose-1,6-bisphosphate  (cytosol)
2. D-Fructose-1,6-bisphosphate D-glyceraldehyde-3-phosphate-lyase (rxn00786), EC 4.1.2.13
   D-fructose-1,6-bisphosphate <=> Glycerone-phosphate + Glyceraldehyde3-phosphate  (cytosol)

guaiacol biosynthesis
1. S-Adenosyl-L-methionine:catechol O-methyltransferase (rxn00596), EC 2.1.1.6
   S-Adenosyl-L-methionine + Catechol => S-Adenosyl-homocysteine + H+ + Guaiacol  (cytosol)

Folate biosynthesis
1. Tetrahydrofolate:L-glutamate gamma-ligase (ADP-forming) (rxn00689), EC 6.3.2.17
   ATP + L-Glutamate + Tetrahydrofolate => ADP + Phosphate + H+ + THF-L-glutamate  (cytosol)
2. 7,8-dihydropteroate:L-glutamate ligase (ADP-forming) (rxn01603), EC 6.3.2.12, 6.3.2.17
   ATP + L-Glutamate + Dihydropteroate => ADP + Phosphate + H+ + Dihydrofolate  (cytosol)

glycerol degradation V
1. Phosphoenolpyruvate:glycerone phosphotransferase (rxn00745), EC 2.7.1.121
   Phosphoenolpyruvate + Glycerone => Pyruvate + Glycerone-phosphate  (cytosol)

Carbon fixation in photosynthetic organisms
1. D-Fructose 6-phosphate:D-glyceraldehyde-3-phosphate glycolaldehyde (rxn00785), EC 2.2.1.1
   D-fructose-6-phosphate + Glyceraldehyde3-phosphate <=> D-Xylulose5-phosphate + D-Erythrose4-phosphate  (cytosol)
2. Sedoheptulose 1,7-bisphosphate D-glyceraldehyde-3-phosphate-lyase (rxn01334), EC 4.1.2.13
   Sedoheptulose 1,7-bisphosphate <=> Glycerone-phosphate + D-Erythrose4-phosphate  (cytosol)

Butanoate metabolism
1. butyraldehyde:NAD+ oxidoreductase (CoA-acetylating) (rxn00869), EC 1.2.1.10, 1.2.1.57
   NAD + CoA + Butanal => NADH + H+ + Butyryl-CoA  (cytosol)
2. (S,S)-Butane-2,3-diol:NAD+ oxidoreductase (rxn01686), EC 1.1.1.76
   NADH + H+ + ACTN => NAD + (S,S)-2,3-Butanediol  (cytosol)

Inositol phosphate metabolism
1. myo-Inositol 1-phosphate phosphahydrolase (rxn00881), EC 3.1.3.25
   H2O + Inositol 1-phosphate => Phosphate + H+ + L-Inositol  (cytosol)
2. myo-Inositol 4-phosphate phosphahydrolase (rxn00882), EC 3.1.3.25
   H2O + Inositol 4-phosphate => Phosphate + H+ + L-Inositol  (cytosol)

Toluene degradation
1. 4-hydroxybenzaldehyde:NAD+ oxidoreductase (rxn00957), EC 1.2.1.28, 1.2.1.64, 1.2.1.67
   H2O + NAD + p-Hydroxybenzaldehyde => NADH + 2 H+ + 4-Hydroxybenzoate  (cytosol)

Synthesis and degradation of ketone bodies
1. (S)-3-Hydroxy-3-methylglutaryl-CoA acetoacetate-lyase (rxn00991), EC 4.1.3.4
   HMG-CoA <=> Acetyl-CoA + Acetoacetate  (cytosol)

succinoglycan biosynthesis
1. UDP galactose:undecaprenyl-phosphate galactose phosphotransferase (rxn01119), EC 2.7.8.6
   UDP-galactose + Undecaprenylphosphate <=> UMP + alpha-D-Galactosyl-diphosphoundecaprenol  (cytosol)

sedoheptulose bisphosphate bypass
1. ATP:Sedoheptulose 7-phosphate 1-phosphotransferase (rxn01343), EC 2.7.1.11
   ATP + Sedoheptulose7-phosphate => ADP + Sedoheptulose 1,7-bisphosphate  (cytosol)

Valine, leucine and isoleucine degradation
1. Propanoyl-CoA:carbon-dioxide ligase (ADP-forming) (rxn01355), EC 6.4.1.3
   ATP + Propionyl-CoA + H2CO3 => ADP + Phosphate + H+ + D-methylmalonyl-CoA  (cytosol)

L-lysine biosynthesis I
1. L-Aspartate-4-semialdehyde hydro-lyase (adding pyruvate and (rxn01644), EC 4.2.1.52
   Pyruvate + L-Aspartate4-semialdehyde => 2 H2O + H+ + Dihydrodipicolinate  (cytosol)

Cyanoamino acid metabolism
1. amygdalin beta-glucosidase (rxn02139), EC 3.2.1.117
   H2O + (R)-Amygdalin => D-Glucose + (R)-Prunasin  (cytosol)
2. (R)-Prunasin beta-D-glucohydrolase (rxn01860), EC 3.2.1.118
   H2O + (R)-Prunasin => D-Glucose + Mandelonitrile  (cytosol)

Polyketide sugar unit biosynthesis
1. dTDP-4-amino-4,6-dideoxy-D-glucose:2-oxoglutarate aminotransferase (rxn01999), EC 2.6.1.33
   2-Oxoglutarate + dTDP-4-amino-4,6-dideoxy-D-glucose => L-Glutamate + dTDP-4-oxo-6-deoxy-D-glucose  (cytosol)
2. dTDP-4-oxo-2,6-dideoxy-D-glucose:NADP+ 3-oxidoreductase (rxn14275), EC 1.1.1.-
   NADPH + H+ + dTDP-3,4-dioxo-2,6-dideoxy-D-glucose <=> NADP + dTDP-4-oxo-2,6-dideoxy-D-glucose  (cytosol)

Histidine metabolism
1. L-Histidinol-phosphate phosphohydrolase (rxn02160), EC 3.1.3.15
   H2O + L-histidinol-phosphate => Phosphate + H+ + L-Histidinol  (cytosol)

methylglyoxal degradation VI
1. (R)-Propane-1,2-diol:NAD+ oxidoreductase (rxn02209), EC 1.1.1.77
   NADH + H+ + D-Lactaldehyde => NAD + (R)-1,2-Propanediol  (cytosol)

Tryptophan metabolism
1. Indole-3-acetamide amidohydrolase (rxn02222), EC 3.5.1.4
   H2O + Indole-3-acetamide => NH3 + Indoleacetate  (cytosol)

superpathway of seleno-compound metabolism
1. O3-Acetyl-L-serine acetate-lyase (adding hydrogen sulfide) (rxn02571), EC 2.5.1.47
   O-Acetyl-L-serine + Selenide <=> Acetate + H+ + Selenocysteine  (cytosol)

Caprolactam degradation
1. epsilon-Caprolactone lactonohydrolase (rxn02663), EC 3.1.1.17
   H2O + 2-Oxepanone => H+ + 6-Hydroxyhexanoate  (cytosol)

D-Arginine and D-ornithine metabolism
1. D-threo-2,4-diaminopentanoate:NADP+ oxidoreductase(phosphorylating) (rxn02931), EC 1.2.1.12, 1.4.1.12
   H2O + NADP + 2,4-Diaminopentanoate <=> NADPH + NH3 + H+ + 2-Amino-4-oxopentanoate  (cytosol)

enterobacterial common antigen biosynthesis
1. dTDP-4-amino-4,6-dideoxy-D-galactose:2-oxoglutarate aminotransferase (rxn03066), EC 2.6.1.59, 2.6.1.33
   2-Oxoglutarate + dTDP-4-amino-4,6-dideoxy-D-galactose => L-Glutamate + dTDP-4-oxo-6-deoxy-D-glucose  (cytosol)
2. UDP-N-acetylglucosamine:undecaprenylphosphate N-acetylglucosamine -1-phosphate transferase (rxn08040), EC 2.7.8.33
   UDP-N-acetylglucosamine + Undecaprenylphosphate <=> UMP + Undecaprenyl diphospho N-acetyl-glucosamine  (cytosol)

Phenylpropanoid biosynthesis
1. beta-D-Glucosyl-2-coumarinate glucohydrolase (rxn03402), EC 3.2.1.21
   H2O + beta-D-Glucosyl-2-coumarinate => D-Glucose + 2-Coumarinate  (cytosol)
2. S-adenosyl-L-methionine:caffeoyl-CoA 3-O-methyltransferase (rxn04432), EC 2.1.1.104
   S-Adenosyl-L-methionine + 5-Hydroxyferuloyl-CoA <=> S-Adenosyl-homocysteine + H+ + Sinapoyl-CoA  (cytosol)

Biosynthesis of ansamycins
1. sedoheptulose-7-phosphate:D-glyceraldehyde-3-phosphate (rxn04443), EC 2.2.1.1
   ribose-5-phosphate + Aminofructose 6-phosphate => Sedoheptulose7-phosphate + Iminoerythrose 4-phosphate  (cytosol)

Naphthalene degradation
1. alcohol:NAD+ oxidoreductase (rxn04726), EC 1.1.1.1
   NADH + H+ + 1-Naphthaldehyde => NAD + 1-Naphthalenemethanol  (cytosol)
2. alcohol:NAD+ oxidoreductase (rxn04736), EC 1.1.1.1
   NADH + H+ + 2-Naphthaldehyde => NAD + (2-Naphthyl)methanol  (cytosol)

long-chain fatty acid activation
1. fatty-acid--CoA ligase (tetradecanoate) (rxn05736), EC 6.2.1.3
   ATP + CoA + H+ + Myristic acid => PPi + AMP + Myristoyl-CoA  (cytosol)

Fatty acid elongation
1. (3R)-3-Hydroxyacyl-CoA:NADP+ oxidoreductase (rxn06038), EC 1.1.1.36
   NADPH + H+ + 3-Oxoacyl-CoA => NADP + (R)-3-Hydroxyacyl-CoA  (cytosol)

Ether lipid metabolism
1. Acetyl-CoA:1-alkyl-sn-glycero-3-phosphate 2-O-acetyltransferase (rxn06664), EC 2.3.1.51
   Acyl-CoA + 1-Alkyl-sn-glycero-3-phosphate => CoA + 2-Acyl-1-alkyl-sn-glycero-3-phosphate  (cytosol)

Glycosphingolipid biosynthesis - ganglio series
1. N-Acetyl-D-galactosaminyl-(N-acetylneuraminyl)-D-galactosyl-D- (rxn06737), EC 3.2.1.52
   H2O + GM2 => N-Acetyl-D-chondrosamine + GM3  (cytosol)

Penicillin and cephalosporin biosynthesis
1. Penicillin hydrolase (rxn07099), EC 3.5.2.6
   H2O + Penam => H+ + Penicilloic acid  (cytosol)

UREA CYCLE
1. rxn07456, EC 6.3.5.5
   2 ATP + NH3 + H2CO3 => 2 ADP + Phosphate + H+ + Carbamoylphosphate  (cytosol)

vancomycin resistance I
1. D-Ala-D-Ala dipeptidase (rxn07466), EC 3.4.13.22, 3.4.17.14
   H2O + Ala-Ala <=> 2 D-Alanine  (cytosol)

Ascorbate and aldarate metabolism
1. rxn07489, EC 3.1.3.-
   H2O + L-Galactose 1-phosphate => Phosphate + H+ + L-Galactose  (cytosol)

Biosynthesis of unsaturated fatty acids
1. rxn07573, EC 1.1.1.-
   NADPH + H+ + 3-Oxostearoyl-CoA => NADP + 3-Hydroxystearoyl-CoA  (cytosol)

superpathway of fatty acid biosynthesis II (plant)
1. enoyl-[acyl-carrier-protein] reductase (NADH) (n-C16:0) (rxn08392), EC 1.3.1.9
   NADH + H+ + (2E)-Hexadecenoyl-[acp] => NAD + Palmitoyl-ACP  (cytosol)
2. fatty-acyl-ACP hydrolase (rxn08436), EC 3.1.2.14
   H2O + Palmitoyl-ACP => H+ + Palmitate + ACP  (cytosol)

palmitate biosynthesis I (animals and fungi)
1. enoyl-[acyl-carrier-protein] reductase (NADPH) (n-C16:0) (rxn08393), EC 1.3.1.10
   NADPH + H+ + (2E)-Hexadecenoyl-[acp] => NADP + Palmitoyl-ACP  (cytosol)

superpathway of phospholipid biosynthesis I (bacteria)
1. stearoyl-glycerol-3-phosphate O-acyltransferase (rxn10204), EC 2.3.1.15
   Glycerol-3-phosphate + strcoa => CoA + 1-octadecanoyl-sn-glycerol 3-phosphate  (cytosol)

Insect hormone biosynthesis
1. rxn11537, EC 2.1.1.-
   S-Adenosyl-L-methionine + Juvenile hormone III acid <=> S-Adenosyl-homocysteine + Juvenile hormone III  (cytosol)

Phosphonate and phosphinate metabolism
1. acetyl-CoA:demethylphosphinothricin N-acetyltransferase (rxn14043), EC 2.3.1.-, 2.3.1.183
   Acetyl-CoA + Demethylphosphinothricin <=> CoA + N-Adpt  (cytosol)

sulfide oxidation III (persulfide dioxygenase)
1. S-sulfanylglutathione:oxygen oxidoreductase (rxn14050), EC 1.13.11.18
   H2O + O2 + S-Sulfanylglutathione => GSH + Sulfite  (cytosol)

Chloroalkane and chloroalkene degradation
1. trans-3-Chloro-2-propene-1-ol:NAD+ oxidoreductase (rxn14054), EC 1.1.1.1
   NAD + trans-3-Chloro-2-propene-1-ol <=> NADH + H+ + 3-Chloroallyl aldehyde  (cytosol)
2. cis-3-Chloro-2-propene-1-ol:NAD+ oxidoreductase (rxn14089), EC 1.1.1.1
   NAD + cis-3-Chloro-2-propene-1-ol <=> NADH + H+ + cis-3-Chloroallyl aldehyde  (cytosol)

Limonene and pinene degradation
1. 4-isopropenyl-7-methyloxepan-2-one lactonohydrolase (rxn14136), EC 3.1.1.83
   H2O + (4S,7R)-4-Isopropenyl-7-methyl-2-oxo-oxepanone => (3S)-6-Hydroxy-3-isopropenyl-heptanoate  (cytosol)

ATP biosynthesis
1. ATP synthase (four protons for one ATP) (periplasm) (rxn08173), EC 3.6.3.14, 7.1.2.2
   ADP [cytosol] + Phosphate [cytosol] + 4 H+ [extracellularC] => H2O [cytosol] + ATP [cytosol] + 3 H+ [cytosol]

L-leucine degradation I
1. 4-Methyl-2-oxopentanoate:NAD+ oxidoreductase (rxn01207_1), EC 1.2.1.25
   ADP + Phosphate + Isovaleryl-CoA => ATP + CoA + Isovaleric acid  (cytosol)